Protein modification > glycosylation > N-linked glycosylation
Manihot esculenta, MapMan bin assignment (MapMan store resource 540)

Identifier: 18.1.1
Parent bin: Protein modification > glycosylation
Child terms with annotated genes: Protein modification > glycosylation > N-linked glycosylation > dolichol-phosphate biosynthesis (6); Protein modification > glycosylation > N-linked glycosylation > DPMS dolichol-phosphate-mannose synthase complex (3); Protein modification > glycosylation > N-linked glycosylation > dolichol-phosphate-glucose synthase (ALG5) (2); Protein modification > glycosylation > N-linked glycosylation > dolichol-phosphate-linked oligosaccharide precursor assembly (14); Protein modification > glycosylation > N-linked glycosylation > oligosaccharyl transferase (OST) complex (19); Protein modification > glycosylation > N-linked glycosylation > complex N-glycan maturation (16); Protein modification > glycosylation > N-linked glycosylation > paucimannosidic N-glycan formation (4)

Protein modification > glycosylation > N-linked glycosylation > dolichol-phosphate biosynthesis (6):
- LOC110601064 (dehydrodolichyl diphosphate synthase complex subunit NUS1)
- LOC110604686 (dehydrodolichyl diphosphate synthase complex subunit NUS1)
- LOC110613747 (polyprenol reductase 2)
- LOC110613837 (dolichol kinase EVAN)
- LOC110614733 (dehydrodolichyl diphosphate synthase 2)
- manes.11g150500

Protein modification > glycosylation > N-linked glycosylation > DPMS dolichol-phosphate-mannose synthase complex (3):
- LOC110612951 (dolichol-phosphate mannose synthase subunit 2)
- LOC110625113 (dolichol-phosphate mannosyltransferase subunit 1)
- LOC110616643 (dolichol-phosphate mannose synthase subunit 3)

Protein modification > glycosylation > N-linked glycosylation > dolichol-phosphate-glucose synthase (ALG5) (2):
- LOC110619688 (dolichyl-phosphate beta-glucosyltransferase)
- LOC110624435 (dolichyl-phosphate beta-glucosyltransferase)

Protein modification > glycosylation > N-linked glycosylation > dolichol-phosphate-linked oligosaccharide precursor assembly (14):
manes.05g056300 LOC110615603 LOC110599872 LOC110619999 LOC110619461 manes.06g133200 LOC110621890 LOC110631185 LOC110611957 manes.10g061100 LOC110604528 LOC110612091 LOC110615676 LOC110605349

Protein modification > glycosylation > N-linked glycosylation > oligosaccharyl transferase (OST) complex (19):
- LOC110601931 (dolichyl-diphosphooligosaccharide--protein glycosyltransferase 48 kDa subunit)
- LOC110603806 (dolichyl-diphosphooligosaccharide--protein glycosyltransferase subunit STT3A)
- LOC110604042 (probable dolichyl-diphosphooligosaccharide--protein glycosyltransferase subunit 3B)
- LOC110604627 (probable dolichyl-diphosphooligosaccharide--protein glycosyltransferase subunit 3B)
- LOC110606486 (dolichyl-diphosphooligosaccharide--protein glycosyltransferase subunit 1A)
- LOC110609289 (dolichyl-diphosphooligosaccharide--protein glycosyltransferase subunit STT3B)
- LOC110615194 (dolichyl-diphosphooligosaccharide--protein glycosyltransferase subunit 1A)
- LOC110618563 (dolichyl-diphosphooligosaccharide--protein glycosyltransferase subunit 1B)
- LOC110622481 (dolichyl-diphosphooligosaccharide--protein glycosyltransferase subunit 4A)
- LOC110627590 (dolichyl-diphosphooligosaccharide--protein glycosyltransferase 48 kDa subunit)
- LOC110628255 (dolichyl-diphosphooligosaccharide--protein glycosyltransferase subunit 2)
- LOC110630188 (dolichyl-diphosphooligosaccharide--protein glycosyltransferase subunit 1B)
- LOC110630298 (dolichyl-diphosphooligosaccharide--protein glycosyltransferase 48 kDa subunit)
- LOC110630382 (dolichyl-diphosphooligosaccharide--protein glycosyltransferase subunit 2)
- manes.02g171000
- manes.10g032300
- manes.12g098500
- manes.s009900
- manes.s071300

Protein modification > glycosylation > N-linked glycosylation > complex N-glycan maturation (16):
LOC110625547 LOC110605366 manes.06g018400 LOC110619657 manes.10g071900 LOC110626342 LOC110629928 LOC110629359 LOC110603789 LOC110615844 LOC110601253 LOC110609616 LOC110629207 LOC110601951 LOC110628601 LOC110611200

Protein modification > glycosylation > N-linked glycosylation > paucimannosidic N-glycan formation (4):
- LOC110623660 (beta-hexosaminidase 2)
- LOC110624535 (beta-hexosaminidase 2)
- LOC110624779 (beta-hexosaminidase 1)
- LOC110628351 (beta-hexosaminidase 3)
